Pathway: Glycerolipid metabolism - Corynebacterium ihumii
KEGG pathway cihu00561
Organism: Corynebacterium ihumii (Prokaryotes > Bacteria > Actinomycetota > Corynebacterium)
Projected from a reference pathway through KEGG orthologs, so not all of it need apply to this organism.
Class: Metabolism > Lipid metabolism

[Sulfoquinovosyldiacylglycerol (SQDG) biosynthesis, glucose-1P => SQDG (module M01048, partly present)]
1) D-Glucose 1-phosphate => UDP-glucose. Reaction R00289. No gene is listed for this step.
2) UDP-glucose => UDP-6-sulfoquinovose. UDP-glucose + Sulfite <=> UDP-6-sulfoquinovose + H2O (R05775, EC 3.13.1.1). Catalysed by UDP-sulfoquinovose synthase: galE1 (CIHUM_03755).
3) UDP-6-sulfoquinovose + 1,2-Diacyl-sn-glycerol => Sulfoquinovosyldiacylglycerol. UDP-6-sulfoquinovose + 1,2-Diacyl-sn-glycerol <=> Sulfoquinovosyldiacylglycerol + UDP (R06867). Catalysed by sulfoquinovosyltransferase: mgtA2 (CIHUM_03750).

[Further reactions]
1-Acyl-sn-glycerol 3-phosphate => Phosphatidate. Phosphatidate + CoA <=> 1-Acyl-sn-glycerol 3-phosphate + Acyl-CoA (R02241, EC 2.3.1.51). Catalysed by 1-acyl-sn-glycerol-3-phosphate acyltransferase: CIHUM_07530.
1,2-Diacyl-sn-glycerol => Triacylglycerol. Triacylglycerol + CoA <=> 1,2-Diacyl-sn-glycerol + Acyl-CoA (R02251, EC 2.3.1.20). Catalysed by diacylglycerol O-acyltransferase / trehalose O-mycolyltransferase / mycolyltransferase Ag85: fbpC3 (CIHUM_10115).
sn-Glycerol 3-phosphate => Glycerol. sn-Glycerol 3-phosphate + H2O <=> Glycerol + Orthophosphate (R00841, EC 3.1.3.21). Catalysed by glycerol-1-phosphatase: yutF (CIHUM_05395).
Glycerol => sn-Glycerol 3-phosphate. ATP + Glycerol <=> ADP + sn-Glycerol 3-phosphate (R00847, EC 2.7.1.30). Catalysed by glycerol kinase: glpK (CIHUM_10200).
D-Glycerate => 2-Phospho-D-glycerate. D-Glycerate + ATP <=> 2-Phospho-D-glycerate + ADP (R08572, EC 2.7.1.165). Catalysed by glycerate 2-kinase: glxK (CIHUM_07170).
